Organism: Brassica oleracea
Source: MapMan bin assignment (PLAZA 5.0)

Genes assigned to this bin (44):
BolC1t03923H, BolC9t54785H, BolC9t53314H, BolC9t55883H, BolC2t11328H, BolC5t29225H, BolC1t01220H, BolC9t59247H, BolC7t43746H, BolC3t13145H, BolC5t29107H, BolC7t42463H, BolC3t18398H, BolC6t39557H, BolC4t23473H, BolC7t44027H, BolC4t27531H, BolC7t45477H, BolC3t20390H, BolC2t06528H, BolC4t27533H, BolC3t19527H, BolC4t27188H, BolC6t39843H, BolC7t44264H,
BolC2t11039H, BolC4t27532H, BolC6t39771H, BolC5t31179H, BolC9t56061H, BolC2t08773H, BolC2t09124H, BolC6t38542H, BolC3t13176H, BolC6t39316H, BolC7t41808H, BolC3t14429H, BolC7t42381H, BolC5t31237H, BolC6t35517H, BolC7t42373H, BolC7t45478H, BolC3t18384H, BolC8t47255H

MapMan bin: Phytohormone action > signalling peptides > NCRP (non-cysteine-rich-peptide) category > CLE-peptide activity > CLE-precursor polypeptide
Identifier: 11.10.1.10.1
Parent bin: Phytohormone action > signalling peptides > NCRP (non-cysteine-rich-peptide) category > CLE-peptide activity
